# Ribosome - Lysinibacillus sp. B2A1
KEGG pathway lyb03010
Organism: Lysinibacillus sp. B2A1 (Prokaryotes > Bacteria > Bacilli > Lysinibacillus)
Projected from a reference pathway through KEGG orthologs, so not all of it need apply to this organism.
Class: Genetic Information Processing > Translation

Genes
- C3943_00375: 16S ribosomal RNA [K01977]
- C3943_23080: 16S ribosomal RNA [K01977]
- C3943_27085: 16S ribosomal RNA [K01977]
- rrf (C3943_00065): 5S ribosomal RNA [K01985]
- rrf (C3943_00100): 5S ribosomal RNA [K01985]
- rrf (C3943_00385): 5S ribosomal RNA [K01985]
- rrf (C3943_00720): 5S ribosomal RNA [K01985]
- rrf (C3943_01435): 5S ribosomal RNA [K01985]
- rrf (C3943_20755): 5S ribosomal RNA [K01985]
- rrf (C3943_20880): 5S ribosomal RNA [K01985]
- rrf (C3943_23070): 5S ribosomal RNA [K01985]
- rrf (C3943_23770): 5S ribosomal RNA [K01985]
- rrf (C3943_24245): 5S ribosomal RNA [K01985]
- rrf (C3943_25870): 5S ribosomal RNA [K01985]
- C3943_27080: 5S ribosomal RNA [K01985]
- C3943_27090: 5S ribosomal RNA [K01985]
- C3943_27100: 5S ribosomal RNA [K01985]
- C3943_08310: 30S ribosomal protein S1 [K02945]
- rpsB (C3943_06275): 30S ribosomal protein S2 [K02967]
- C3943_26100: 30S ribosomal protein S3 [K02982]
- C3943_10045: 30S ribosomal protein S4 [K02986]
- C3943_26045: 30S ribosomal protein S5 [K02988]
- C3943_26985: 30S ribosomal protein S6 [K02990]
- C3943_26170: 30S ribosomal protein S7 [K02992]
- C3943_26060: 30S ribosomal protein S8 [K02994]
- C3943_25960: 30S ribosomal protein S9 [K02996]
- C3943_26135: 30S ribosomal protein S10 [K02946]
- C3943_26000: 30S ribosomal protein S11 [K02948]
- C3943_26175: 30S ribosomal protein S12 [K02950]
- C3943_26005: 30S ribosomal protein S13 [K02952]
- C3943_26065: type Z 30S ribosomal protein S14 [K02954]
- C3943_06380: 30S ribosomal protein S15 [K02956]
- C3943_05990: 30S ribosomal protein S16 [K02959]
- C3943_26085: 30S ribosomal protein S17 [K02961]
- rpsR (C3943_26975): 30S ribosomal protein S18 [K02963]
- C3943_26110: 30S ribosomal protein S19 [K02965]
- C3943_11985: 30S ribosomal protein S20 [K02968]
- C3943_12395: 30S ribosomal protein S21 [K02970]
- C3943_26210: 50S ribosomal protein L1 [K02863]
- C3943_26115: 50S ribosomal protein L2 [K02886]
- C3943_09195: 50S ribosomal protein L3 [K02906]
- C3943_26130: 50S ribosomal protein L3 [K02906]
- C3943_26125: 50S ribosomal protein L4 [K02926]
- C3943_26070: 50S ribosomal protein L5 [K02931]
- C3943_26055: 50S ribosomal protein L6 [K02933]
- C3943_26180: 50S ribosomal protein L7ae-like protein [K07590]
- C3943_26960: 50S ribosomal protein L9 [K02939]
- C3943_26205: 50S ribosomal protein L10 [K02864]
- rplK (C3943_26215): 50S ribosomal protein L11 [K02867]
- C3943_26200: 50S ribosomal protein L7/L12 [K02935]
- C3943_25965: 50S ribosomal protein L13 [K02871]
- C3943_26080: 50S ribosomal protein L14 [K02874]
- C3943_26035: 50S ribosomal protein L15 [K02876]
- C3943_26095: 50S ribosomal protein L16 [K02878]
- C3943_25990: 50S ribosomal protein L17 [K02879]
- C3943_26050: 50S ribosomal protein L18 [K02881]
- C3943_06015: 50S ribosomal protein L19 [K02884]
- C3943_10325: 50S ribosomal protein L20 [K02887]
- rplU (C3943_11390): 50S ribosomal protein L21 [K02888]
- rplV (C3943_26105): 50S ribosomal protein L22 [K02890]
- C3943_26120: 50S ribosomal protein L23 [K02892]
- C3943_26075: 50S ribosomal protein L24 [K02895]
- C3943_00530: 50S ribosomal protein L25 [K02897]
- C3943_14880: 50S ribosomal protein L25 [K02897]
- C3943_11400: 50S ribosomal protein L27 [K02899]
- C3943_05850: 50S ribosomal protein L28 [K02902]
- C3943_26090: 50S ribosomal protein L29 [K02904]
- C3943_26040: 50S ribosomal protein L30 [K02907]
- C3943_03465: 50S ribosomal protein L31 [K02909]
- C3943_05475: 50S ribosomal protein L32 [K02911]
- rpmG (C3943_12875): 50S ribosomal protein L33 [K02913]
- rpmG (C3943_25000): 50S ribosomal protein L33 [K02913]
- rpmG (C3943_26230): 50S ribosomal protein L33 [K02913]
- C3943_27070: 50S ribosomal protein L34 [K02914]
- C3943_10320: 50S ribosomal protein L35 [K02916]
- C3943_26010: 50S ribosomal protein L36 [K02919]
